Organism: Gossypium hirsutum
Source: MapMan bin assignment (PLAZA 5.0)

Genes assigned to this bin (2):
- Gohir.A08G236500
- Gohir.D08G257100

MapMan bin: RNA biosynthesis > transcriptional regulation > bZIP  transcription factor superfamily > transcription factor (HY5)
Identifier: 15.5.4.3
Parent bin: RNA biosynthesis > transcriptional regulation > bZIP  transcription factor superfamily
